MapMan bin: RNA processing > RNA 3'-end processing > snRNA maturation > DSP snRNA processing complex > component DSP1
Species: Eucalyptus grandis
Database: MapMan bin assignment (PLAZA 5.0)
Identifier: 16.3.2.1.1
Parent bin: RNA processing > RNA 3'-end processing > snRNA maturation > DSP snRNA processing complex

Genes assigned to this bin (1):
- LOC104419076 (hypothetical protein)
